# Carbapenem biosynthesis - Mucilaginibacter xinganensis
KEGG pathway muc00332
Organism: Mucilaginibacter xinganensis (Prokaryotes > Bacteria > Bacteroidota > Mucilaginibacter)
Derived from the reference map by orthology, which does not show that the pathway is active here.
Class: Metabolism > Biosynthesis of other secondary metabolites

[Reactions]
L-Glutamate => L-Glutamyl 5-phosphate. ATP + L-Glutamate <=> ADP + L-Glutamyl 5-phosphate (R00239, EC 2.7.2.11). Catalysed by glutamate 5-kinase: MuYL_2906.
L-Glutamyl 5-phosphate => L-Glutamate 5-semialdehyde. L-Glutamate 5-semialdehyde + Orthophosphate + NADP+ <=> L-Glutamyl 5-phosphate + NADPH + H+ (R03313, EC 1.2.1.41). Catalysed by glutamate-5-semialdehyde dehydrogenase: MuYL_2907.
